Organism: Mus musculus

Inferred computationally, by protein orthology, from the curated human pathway; names of forms and residue numbers follow that pathway's proteins.

Steps (the source gives no order):

1. CaMKK autophosphorylates in the nucleus
ATP + CaMKK:CALM1:4xCa2+ → ADP + p-CaMKK:CALM1:4xCa2+
Takes place in: nucleoplasm
Catalyst: CaMKK:CALM1:4xCa2+, calcium/calmodulin-dependent protein kinase activity (EC 2.7.11.17)
Where:
  CaMKK:CALM1:4xCa2+ = complex of Calmodulin:Calcium, CaMKK
  Calmodulin:Calcium = complex of 4 Ca2+, Calm1
  CaMKK = any of Camkk1, CAMKK2
  p-CaMKK:CALM1:4xCa2+ = complex of Calmodulin:Calcium, p-CaMKK
  p-CaMKK = any of p-CAMKK1 (Camkk1), p-CAMKK2 (Camkk2)
  p-CAMKK1 (Camkk1): with phosphorylated residue
  p-CAMKK2 (Camkk2): with phosphorylated residue
Evidence (PubMed): 21669867, 26395653, 21859090, 15591024, 9058207, 8929978, 12807427, 11223463, 10651863

2. CAMK4 autophosphorylates
ATP + p-T200-CAMK4:CALM1:4xCa2+ → ADP + p-S12.S13,T200-CAMK4:CALM1:4xCa2+
Takes place in: nucleoplasm
Catalyst: p-T200-CAMK4:CALM1:4xCa2+, calcium/calmodulin-dependent protein kinase activity (EC 2.7.11.17)
Where:
  p-T200-CAMK4:CALM1:4xCa2+ = complex of Calmodulin:Calcium, p-T200-CAMK4 (Camk4)
  p-T200-CAMK4 (Camk4): with O-phospho-L-threonine at 200
  p-S12.S13,T200-CAMK4:CALM1:4xCa2+ = complex of Calmodulin:Calcium, p-S12,S13,T200-CAMK4 (Camk4)
  p-S12,S13,T200-CAMK4 (Camk4): with O-phospho-L-serine at 12, O-phospho-L-serine at 13, O-phospho-L-threonine at 200
Evidence (PubMed): 8702940

Members (4): Calm1, Camk4, Camkk1, Camkk2

Name of the pathway: CREB1 phosphorylation through the activation of CaMKII/CaMKK/CaMKIV cascasde
Reactome R-MMU-442729; GO: chemical synaptic transmission (GO:0007268)

Parent pathway: Post NMDA receptor activation events

Evidence (PubMed): 29934532, 16799259, 25303525